Organism: Opitutus terrae PB90-1, genome GCF_000019965.1 (Verrucomicrobiota); 1 of 1 orthologous groups of one pathway present.

- Eda, 2-keto-3-deoxy-6-phosphogluconate aldolase (COG0800; EC 4.1.2.14): OTER_RS21530 (WP_012377063.1, 212 aa)
  2-dehydro-3-deoxy-6-phospho-D-gluconate = D-glyceraldehyde 3-phosphate + pyruvate

Pathway or system: Entner-Doudoroff pathway.
